Pathway: Pentose and glucuronate interconversions - Actinia tenebrosa (Australian red waratah sea anemone)
KEGG pathway aten00040
Organism: Actinia tenebrosa (Australian red waratah sea anemone) (Eukaryotes > Animals > other Eumetazoa > Cnidarians)
The steps and any description are KEGG's general ones. This genome's genes are matched to them by orthology.
Class: Metabolism > Carbohydrate metabolism

Glucuronate pathway (uronate pathway) (module M00014, complete in this genome):
1) UDP-glucose <=> UDP-glucuronate. UDP-glucose + H2O + 2 NAD+ <=> UDP-glucuronate + 2 NADH + 2 H+ (R00286, EC 1.1.1.22). Catalysed by UDPglucose 6-dehydrogenase: 116305250.
2) UDP-glucuronate <=> beta-D-Glucuronoside. UDP-glucuronate + ROH <=> UDP + beta-D-Glucuronoside (R01383, EC 2.4.1.17). Catalysed by glucuronosyltransferase: 116290602, 116291417, 116295243, 116295245, 116297234, 116297237.
3) beta-D-Glucuronoside => D-Glucuronate. H2O + beta-D-Glucuronoside <=> D-Glucuronate + Alcohol (R01478, EC 3.2.1.31). Catalysed by beta-glucuronidase: 116296131, 116303320.
4) D-Glucuronate <=> L-Gulonate. L-Gulonate + NADP+ <=> D-Glucuronate + NADPH + H+ (R01481, EC 1.1.1.2). Catalysed by alcohol dehydrogenase (NADP+): 116290956.
5) L-Gulonate <=> 3-Dehydro-L-gulonate. L-Gulonate + NAD+ <=> 3-Dehydro-L-gulonate + NADH + H+ (R02640, EC 1.1.1.45). Catalysed by L-gulonate 3-dehydrogenase: 116303602.
6) 3-Dehydro-L-gulonate <=> L-Xylulose. 3-Dehydro-L-gulonate <=> L-Xylulose + CO2 (R01905, EC 4.1.1.34). Catalysed by dehydro-L-gulonate decarboxylase: 116287052.
7) L-Xylulose <=> Xylitol. Xylitol + NADP+ <=> L-Xylulose + NADPH + H+ (R01904, EC 1.1.1.10). Catalysed by L-xylulose reductase: 116308642.
8) Xylitol <=> D-Xylulose. Xylitol + NAD+ <=> D-Xylulose + NADH + H+ (R01896, EC 1.1.1.14). Catalysed by L-iditol 2-dehydrogenase: 116290256.
9) D-Xylulose <=> D-Xylulose 5-phosphate. ATP + D-Xylulose <=> ADP + D-Xylulose 5-phosphate (R01639, EC 2.7.1.17). Catalysed by xylulokinase: 116305572.

Further reactions:
D-Glucose 1-phosphate => UDP-glucose. UTP + D-Glucose 1-phosphate <=> Diphosphate + UDP-glucose (R00289, EC 2.7.7.9). Catalysed by UTP--glucose-1-phosphate uridylyltransferase: 116294383.
D-Glucuronate <=> D-Glucuronate 1-phosphate. ATP + D-Glucuronate <=> ADP + D-Glucuronate 1-phosphate (R01476, EC 2.7.1.43). Catalysed by glucuronokinase: 116286363.
D-Xylose => D-Xylonolactone. D-Xylose + NADP+ <=> D-Xylonolactone + NADPH + H+ (R01430, EC 1.1.1.179). Catalysed by dihydrodiol dehydrogenase / D-xylose 1-dehydrogenase (NADP): 116289093.
D-Xylose <=> D-Xylulose (R01432, EC 5.3.1.5). Catalysed by xylose isomerase: 116290900.
D-Ribulose 5-phosphate <=> D-Xylulose 5-phosphate (R01529, EC 5.1.3.1). Catalysed by ribulose-phosphate 3-epimerase: 116301781.
D-Ribulose <=> D-Ribulose 5-phosphate. ATP + D-Ribulose <=> ADP + D-Ribulose 5-phosphate (R01526, EC 2.7.1.47). Catalysed by D-ribulokinase: 116294074.
D-Ribitol 5-phosphate <=> CDP-ribitol. CTP + D-Ribitol 5-phosphate <=> Diphosphate + CDP-ribitol (R02921, EC 2.7.7.40). Catalysed by D-ribitol-5-phosphate cytidylyltransferase: 116296627.
D-Arabitol <=> D-Xylulose. D-Arabitol + NADP+ <=> D-Xylulose + NADPH + H+ (R07143, EC 1.1.1.287). Catalysed by D-arabinitol dehydrogenase (NADP+): 116287780, 116298403.
D-Arabitol <=> D-Ribulose. D-Arabitol + NADP+ <=> D-Ribulose + NADPH + H+ (R07144, EC 1.1.1.287). Catalysed by D-arabinitol dehydrogenase (NADP+): 116287780, 116298403.

Compounds on the reference map, across all species:
Pyruvate; 2-Oxoglutarate; UDP-glucose; D-Glucose 1-phosphate; Glycerone phosphate; Glycerol; UDP-glucuronate; D-Xylose; D-Glucuronate; D-Ribulose 5-phosphate; 2-Dehydro-3-deoxy-D-gluconate; D-Arabinose; D-Xylulose 5-phosphate; L-Arabinose; Glycolaldehyde; D-Ribulose; D-Xylulose; L-Xylulose; D-Galacturonate; Xylitol; 2,5-Dioxopentanoate; Pectate; Ribitol; D-Lyxose; D-Xylonate; L-Ribulose; D-Mannonate; L-Arabitol; D-Tagaturonate; 3-Dehydro-L-gulonate; Pectin; CDP-ribitol; L-Gulonate; D-Altronate; D-Fructuronate; D-Ribitol 5-phosphate; L-Ribulose 5-phosphate; L-Lyxose; D-Arabitol; D-Xylonolactone; Digalacturonate; L-Glyceraldehyde; D-Xylono-1,4-lactone; beta-D-Glucuronoside; L-Xylulose 5-phosphate; 2-Dehydro-3-deoxy-D-xylonate; 5-Dehydro-4-deoxy-D-glucuronate; (4S)-4,6-Dihydroxy-2,5-dioxohexanoate; (4R,5S)-4,5,6-Trihydroxy-2,3-dioxohexanoate; D-Glucuronate 1-phosphate; L-Xylonate; L-Lyxonate; 4-(4-Deoxy-alpha-D-gluc-4-enuronosyl)-D-galacturonate; L-Xylulose 1-phosphate; 3-Dehydro-L-gulonate 6-phosphate; L-Galactonate; 2-Dehydro-3-deoxy-L-galactonate; 3,6-Anhydro-alpha-L-galactopyranose; 3,6-Anhydro-L-galactonate; D-Ribulose 1-phosphate; 4-Deoxy-L-threo-hex-4-enopyranuronate

Modules complete in this genome:
Ascorbate biosynthesis, animals, glucose-1P => ascorbate (M00129)
Glucuronate pathway (uronate pathway) (M00014)

Related pathways:
Glycolysis / Gluconeogenesis; Citrate cycle (TCA cycle); Pentose phosphate pathway; Galactose metabolism; Ascorbate and aldarate metabolism; Amino sugar and nucleotide sugar metabolism; Glycerolipid metabolism; Inositol phosphate metabolism; Riboflavin metabolism
